Organism: Kutzneria kofuensis. Proteins placed by automatic annotation (unreviewed entries).

Sub-pathway: UDP-N-acetyl-alpha-D-glucosamine from N-acetyl-alpha-D-glucosamine 1-phosphate
Step 1 of 1: UDP-N-acetylglucosamine diphosphorylase (EC 2.7.7.23); glucosamine-1-phosphate N-acetyltransferase (EC 2.3.1.157). Genes: glmU (BJ998_003001, A0A7W9KG58)
  N-acetyl-alpha-D-glucosamine 1-phosphate + UTP + H(+) = UDP-N-acetyl-alpha-D-glucosamine + diphosphate [RHEA:13509]
  alpha-D-glucosamine 1-phosphate + acetyl-CoA = N-acetyl-alpha-D-glucosamine 1-phosphate + CoA + H(+) [RHEA:13725]

Pathway: UDP-N-acetyl-alpha-D-glucosamine biosynthesis (nucleotide-sugar biosynthesis) in Kutzneria kofuensis.
